Polyprenyl Metabolism in Sulfitobacter donghicola DSW 25 KCTC 12864 JCM 14565
Subsystem of EMBL GEMs Sulfitobacter donghicola DSW 25 KCTC 12864 JCM 14565, a genome-scale metabolic model of Sulfitobacter donghicola DSW 25 KCTC 12864 JCM 14565. It holds 5 reactions and 2 genes.
The model file names no subsystems; reactions are grouped by the subsystem or pathway that their identifiers have in BiGG, VMH, KEGG or MetaCyc, so a group may be only a fragment of its pathway.

reaction | equation | compartment | EC | gene rule | PMID
DCPDPS | Farnesyl diphosphate + 7 Isopentenyl diphosphate => 7 Diphosphate + (E,E,E,E,E,E,E,Z,Z) Decaprenyl diphosphate | cytosol | - | - | -
UDPDPS2 | Isopentenyl diphosphate + (E,E,E,E,E,E,E,Z,Z) Decaprenyl diphosphate => Diphosphate + Undecaprenyl diphosphate | cytosol | - | WP_025060780.1 | -
DPPS: Decaprenyl synthase | Farnesyl diphosphate + 7 Isopentenyl diphosphate => 7 Diphosphate + All trans Decaprenyl diphosphate | cytosol | 2.5.1.91 | WP_025060780.1 | -
UDPDPS: Undecaprenyl-diphosphate synthase | Isopentenyl diphosphate + All trans Decaprenyl diphosphate => Diphosphate + Undecaprenyl diphosphate | cytosol | - | WP_025060780.1 | -
MECDPDH: 2C-methyl-D-erythritol 2,4 cyclodiphosphate dehydratase | 2-C-methyl-D-erythritol 2,4-cyclodiphosphate + H+ => 1-hydroxy-2-methyl-2-(E)-butenyl 4-diphosphate + H2O | cytosol | - | WP_025058006.1 | -

Genes: WP_025060780.1, WP_025058006.1